Regulon: ZIP targets
Species: Solanum lycopersicum
Database: PlantRegMap
Transcription factor gene: Solyc01g109880.2
Product: bZIP transcription factor
Method: promoter scan with the factor's binding motif, no further support

Genes with the motif in their promoter (601):
Solyc05g016620.1, Solyc10g074430.1, Solyc02g086990.2, Solyc03g033730.1, Solyc02g014420.1, Solyc12g009010.1, Solyc09g089920.1, Solyc09g074560.2, Solyc03g078500.2, Solyc11g011910.1, Solyc12g088370.1, Solyc12g044190.1, BCCP1, ABCG16, Solyc12g011470.1, Solyc01g086850.2, Solyc03g025480.2, Solyc00g007930.1, Solyc09g018870.1, Solyc00g135040.1, Solyc08g065720.1, Solyc01g006420.2, Solyc06g053740.2, Solyc05g021530.1, Solyc06g074750.1,
Solyc04g005420.2, Solyc01g060200.1, Solyc08g074420.2, Solyc02g032440.1, Solyc06g061100.2, ACI19, Solyc10g054730.1, Solyc03g122090.2, Solyc05g017830.1, Solyc05g046030.2, Solyc06g072320.2, Solyc02g078710.1, Solyc03g025760.2, Solyc02g069910.1, Solyc01g080210.2, Solyc04g079680.2, Solyc11g042620.1, Solyc02g063130.2, Solyc08g066450.1, Solyc01g006700.2, Solyc02g087220.2, Solyc07g006860.2, Solyc09g015910.1, Solyc00g031720.1, Solyc07g026920.1,
Solyc07g005320.2, Solyc00g112710.1, Solyc01g028880.1, Solyc04g015930.1, Solyc06g036020.1, Solyc10g086280.1, Solyc04g071500.2, Solyc06g073000.2, Solyc06g066600.2, Solyc12g026380.1, Solyc02g068010.2, Solyc07g044910.1, GAD2, Solyc10g046850.1, Solyc03g025680.2, Solyc08g068530.2, Solyc04g024610.1, Solyc04g082260.2, Solyc08g045780.2, Solyc01g097080.1, Solyc03g098750.2, Solyc04g015320.1, Solyc07g053620.2, Solyc02g094140.2, Solyc11g056430.1,
Solyc01g080970.2, Solyc07g026740.1, Solyc04g014900.2, Solyc09g030410.1, Solyc07g019640.1, Solyc02g086470.2, Solyc12g088600.1, Solyc09g014840.1, PAL3, Solyc08g066440.2, Solyc08g081860.1, Solyc02g070640.2, Solyc12g017330.1, Solyc03g095510.2, HSP17.4, Solyc05g054290.1, Solyc08g075300.2, Solyc01g010670.1, Solyc08g006160.2, Solyc01g106190.2, Solyc08g045770.1, Solyc02g071550.1, MBP10, Solyc12g089250.1, Solyc09g075220.1,
Solyc03g005470.2, Solyc08g078290.1, Solyc05g010590.2, Solyc12g096080.1, Solyc11g068500.1, Solyc00g104730.1, Solyc02g032560.1, Solyc02g024050.2, Solyc01g109200.2, Solyc00g031700.1, Solyc02g021710.1, Solyc10g050400.1, Solyc01g109600.2, Solyc07g016220.2, Solyc02g068130.2, EXPA3, Solyc07g056390.2, Solyc05g026100.1, Solyc04g053060.2, Solyc02g049100.1, Solyc12g098830.1, Solyc01g057800.1, Solyc03g006140.2, Solyc06g010060.1, Solyc04g014750.1,
Solyc04g015360.2, Solyc03g113900.2, Solyc12g015680.1, Solyc07g018160.1, Solyc07g066670.2, Solyc08g005190.2, Solyc12g099310.1, Solyc12g055950.1, Solyc01g079640.2, Solyc12g040540.1, Solyc06g060950.1, Solyc02g078160.2, Solyc12g008570.1, Solyc02g062220.1, Solyc01g058600.1, Solyc07g005500.2, Solyc07g039250.1, Solyc03g124110.1, Solyc07g051980.1, Solyc01g080760.2, Solyc07g056280.2, Solyc10g081000.1, Solyc01g105570.2, Solyc12g038230.1, Solyc04g024600.1,
Solyc02g094250.2, Solyc08g077520.2, Solyc04g078820.2, SR3L, Solyc04g053080.2, Solyc09g075590.1, Hsp20.0, Solyc04g054440.1, Solyc10g078640.1, Solyc05g016550.1, Solyc03g025670.2, Solyc09g064460.1, Solyc01g107100.2, Solyc10g079090.1, Solyc10g019160.1, LAX3, Rab1C, Solyc03g117590.2, Solyc12g062920.1, Solyc12g049220.1, Solyc12g014540.1, Solyc02g030500.1, Solyc03g115280.1, Solyc01g102790.2, Solyc00g031710.1,
Solyc00g005860.1, Solyc08g014260.1, Solyc10g007710.2, Solyc09g016930.1, Solyc10g039240.1, Solyc02g085550.1, Solyc01g006100.2, Solyc03g044230.1, Solyc10g054100.1, Solyc01g009470.1, Solyc11g062090.1, Solyc03g114400.2, Solyc11g007670.1, Solyc03g112390.2, Solyc05g048840.1, Solyc06g054590.2, Solyc10g052680.1, Solyc06g076940.2, ERF-H9, Solyc07g064880.2, Solyc01g109020.1, Solyc06g075260.2, Solyc02g065570.1, Solyc09g018970.1, Solyc08g077680.2,
hqt, Solyc09g009240.1, Solyc01g111530.2, Solyc04g015990.1, Solyc00g105750.1, Solyc02g080070.2, Solyc05g050090.2, Solyc04g077460.2, Solyc11g012880.1, Solyc05g016450.1, GLO2, Solyc09g082960.1, Solyc10g078440.1, Solyc05g051410.2, Solyc09g011190.1, Solyc09g057750.1, IAA15, Solyc11g050810.1, Solyc02g032220.1, Solyc12g036780.1, Solyc01g100620.1, Solyc01g094250.2, Solyc07g007380.2, Solyc10g045050.1, Solyc03g034040.1,
Solyc02g038760.2, Solyc02g087400.1, Solyc02g036410.1, Solyc02g079240.1, Solyc06g016720.1, Solyc04g005130.2, Solyc01g006560.2, Solyc04g049780.1, Solyc02g064890.1, Solyc03g007810.2, Solyc06g064730.1, Solyc03g116660.2, Solyc05g052060.1, Solyc03g114780.2, Solyc10g036650.1, Solyc06g011660.1, Solyc12g038800.1, LNK1, Solyc09g060120.1, Solyc02g089120.2, Solyc05g007860.1, Solyc07g042360.1, Solyc08g075780.2, Solyc12g032930.1, sumo,
Solyc07g054790.1, ERF-J2, Solyc08g075510.2, Solyc07g061700.1, Solyc05g006000.2, Solyc10g037900.1, Solyc06g024380.1, Solyc05g005880.2, Solyc03g121520.2, Solyc03g026110.2, Solyc00g007950.1, Solyc02g050320.1, Solyc06g008550.1, Solyc08g045870.2, Solyc06g068500.2, IAA3, Solyc03g097020.2, Solyc09g063070.2, Solyc10g049310.1, Solyc01g109850.2, MBD5, Solyc10g018800.1, Solyc01g111190.2, Solyc05g010460.2, HSP16-9,
Solyc03g096750.1, Solyc00g014190.1, Solyc12g042290.1, Solyc04g011950.1, Solyc02g032860.2, Solyc06g075530.1, Solyc02g085840.2, Solyc04g076170.1, Solyc04g015310.1, Solyc04g015670.1, Solyc08g083250.2, Solyc06g048550.1, Solyc08g080050.2, Solyc01g105670.2, Solyc12g008640.1, Solyc10g086390.1, Solyc01g104280.2, Solyc01g108620.2, Solyc08g066180.2, Solyc03g026300.2, OSC1, Solyc07g052460.2, Solyc02g065580.2, Solyc08g016440.2, Solyc03g083760.1,
Solyc10g011770.2, Solyc03g025710.2, TCP19, Solyc01g107240.2, Solyc06g005940.2, Solyc03g116880.2, Solyc01g107280.2, Solyc08g060820.1, Solyc11g022500.1, Solyc01g102940.2, Solyc09g014760.2, Solyc07g014660.1, Solyc01g021660.1, Solyc05g006620.2, Solyc11g039420.1, Solyc05g018200.1, Solyc10g076890.1, Solyc01g010190.2, Solyc06g072680.2, Solyc01g081100.1, Solyc06g076780.2, Solyc00g110070.1, Solyc00g018770.1, Solyc09g015800.1, Solyc10g017490.1,
Solyc05g046240.1, Solyc06g065970.1, Solyc09g098120.2, Solyc06g071300.1, NML2, Solyc10g018230.1, Solyc09g018700.1, Solyc12g005790.1, Solyc08g042140.2, Solyc08g065510.1, Solyc04g039620.2, Solyc10g008940.1, Solyc08g069130.1, Solyc06g074850.2, Solyc12g087980.1, Solyc08g062030.1, Solyc07g066000.2, Solyc03g080090.2, Solyc07g062250.2, Solyc10g076640.1, Solyc00g016790.1, Solyc03g059120.1, Solyc06g066420.2, Solyc04g014790.1, RAV2,
PAL5, Solyc06g068140.2, Solyc10g048150.1, Solyc01g111490.1, Solyc04g008340.2, Solyc06g074220.2, Solyc07g064280.2, Solyc02g085430.2, Solyc06g024390.1, Solyc02g063350.1, Solyc08g007400.2, Solyc10g078290.1, Solyc09g091480.2, Solyc09g089690.2, Solyc12g088650.1, Solyc02g091090.2, Solyc11g045210.1, ASAT3, Solyc04g016170.1, Solyc03g114000.2, Solyc01g056810.2, Solyc04g008180.1, Solyc12g096250.1, Solyc02g077630.2, Solyc02g062870.2,
Solyc01g109540.2, ptpkis1, Solyc04g053070.1, Solyc08g065210.1, Solyc10g036820.1, Solyc02g081690.1, Solyc05g041200.2, Solyc05g040020.1, Solyc10g018860.1, VPE5, Solyc00g286030.1, Solyc03g031500.1, Solyc05g013360.2, Solyc07g062390.2, Solyc11g045050.1, Solyc04g007740.1, Solyc00g160780.2, Solyc07g051970.1, Solyc10g007160.1, Solyc05g021350.1, Solyc08g007830.1, Solyc07g032280.1, Solyc03g043980.1, Solyc01g006720.2, Solyc06g075800.1,
Solyc11g021040.1, Solyc04g079060.2, Solyc02g070810.2, Solyc11g068930.1, Solyc00g009660.1, Solyc04g011400.2, Solyc03g005940.2, Solyc04g050590.1, Solyc08g013780.1, Solyc10g076600.1, Solyc01g112020.2, Solyc06g011320.1, Solyc06g082520.2, Solyc11g068360.1, Solyc05g054730.2, Solyc03g095360.2, Solyc01g109170.2, Solyc01g008820.2, Solyc03g094050.2, Solyc07g064200.2, Solyc01g111480.1, Solyc01g096720.2, Solyc05g047550.2, Solyc01g089930.1, Solyc03g031550.1,
Solyc05g042140.1, MED20, Solyc06g062420.2, Solyc07g061830.1, Solyc01g056690.2, Solyc02g080640.2, Solyc01g106000.2, Solyc12g006590.1, Solyc03g061610.1, Solyc04g016160.2, Solyc02g086860.2, Solyc01g098140.2, Solyc01g020550.1, Solyc10g055460.1, Solyc01g094670.2, Solyc01g065700.2, Solyc01g108610.2, Solyc07g037930.1, Solyc06g074840.2, Solyc05g008240.2, GH3-3, Solyc06g011400.2, Solyc03g095660.1, Solyc01g014170.1, Solyc05g041480.1,
LTC, Solyc03g031790.1, Solyc07g066650.2, Solyc04g082810.2, Solyc04g056290.2, Solyc05g009050.2, Solyc08g076100.2, Solyc01g008190.2, Solyc00g017530.1, Solyc08g076090.2, Solyc09g005070.1, Solyc03g046330.1, Solyc01g066870.2, Solyc05g053050.1, Solyc02g092270.2, Solyc06g084490.1, Solyc02g062230.1, Solyc12g042680.1, Solyc06g060910.1, Solyc03g096520.1, Solyc10g062250.1, Solyc02g086670.2, Solyc03g111010.2, GRXS25, Solyc04g024950.1,
Solyc05g046330.2, Solyc01g038230.1, Solyc12g044470.1, Solyc04g076110.2, Solyc08g060850.1, Solyc01g106760.2, Solyc06g072850.1, Solyc10g024440.1, Solyc01g044270.2, Solyc11g072010.1, Solyc04g008510.2, Solyc01g105730.1, Solyc08g007710.2, Solyc04g081080.1, Solyc09g082740.1, ABCG58, Solyc02g063260.2, Solyc12g041920.1, EZ1, Solyc04g079170.2, Solyc07g008770.2, Solyc03g112690.1, Solyc04g007920.1, Solyc02g070620.2, Solyc10g008760.2,
Solyc02g050200.1, Solyc11g027770.1, Solyc06g082950.2, Solyc07g042500.2, Solyc01g008250.2, Solyc11g007790.1, Solyc12g038810.1, Solyc09g097760.2, Solyc06g008300.2, Solyc04g024630.1, Solyc06g069120.2, Solyc03g025190.2, Solyc10g062310.1, Solyc01g010410.2, Solyc04g009130.2, Solyc02g072420.1, Solyc11g012260.1, Solyc09g011460.1, Solyc03g059360.1, Solyc10g005080.2, Solyc04g010250.2, Solyc06g007200.2, Solyc10g084600.1, DIG3, Solyc00g110060.1,
Solyc08g041860.1, Solyc05g050700.1, Solyc08g061190.1, Solyc01g010200.2, Solyc02g005580.1, Solyc12g013820.1, Solyc01g080360.2, Solyc09g008550.2, Solyc01g098380.2, Solyc08g007770.2, Solyc03g013400.1, Solyc04g080830.2, Solyc09g061590.1, Solyc01g005920.2, Solyc05g015260.1, RPL3, Solyc02g071480.2, Solyc09g092730.1, Solyc02g091070.2, Solyc11g050700.1, Solyc02g071540.1, Solyc02g083130.2, Solyc03g044840.1, Solyc10g007800.2, Solyc11g043180.1,
Solyc01g107590.2, Solyc05g013660.2, Solyc11g071280.1, Solyc01g098680.2, Solyc09g083030.1, Solyc03g122200.1, Solyc07g021740.1, Solyc04g082820.2, Solyc03g045130.1, Solyc06g035870.2, Solyc02g022840.1, Solyc04g083010.2, Solyc07g005280.2, Solyc01g091360.2, Solyc07g045370.2, Solyc11g011890.1, Solyc08g007090.1, Solyc12g020120.1, Solyc02g079060.2, Solyc02g071150.2, Solyc06g061110.1, Solyc08g062830.1, Solyc07g009510.1, Solyc01g104640.2, Solyc06g035410.1,
Solyc12g035700.1, Solyc06g073230.2, Solyc10g044980.1, Solyc06g066760.2, Solyc05g055780.2, SP2G, Solyc02g062450.1, Solyc03g111710.2, Solyc12g042630.1, Solyc10g052760.1, Solyc00g006090.1, Solyc03g094040.2, Solyc07g017280.1, Solyc08g068840.2, Solyc01g095260.1, Solyc07g017410.2, Solyc02g030250.2, Solyc05g055690.1, Solyc01g088780.2, Solyc01g110550.2, Solyc01g103030.2, Solyc04g039720.1, Solyc01g095930.2, Solyc03g058500.1, Solyc05g015530.2,
Solyc01g057880.1
